Organism: Paenibacillus durus. Proteins placed by automatic annotation (unreviewed entries).

Sub-pathway: acetyl-CoA from acetate
Step 1 of 2: acetate kinase (EC 2.7.2.1). Genes: ackA (PDUR_17235, A0A089HRW7)
  acetate + ATP = acetyl phosphate + ADP [RHEA:11352]

Pathway: acetyl-CoA biosynthesis (metabolic intermediate biosynthesis) in Paenibacillus durus.
